# Monoterpenoid biosynthesis - Zea mays (maize)
KEGG pathway zma00902
Organism: Zea mays (maize) (Eukaryotes > Plants > Monocots > Grass family)
The steps and any description are KEGG's general ones. This genome's genes are matched to them by orthology.
Class: Metabolism > Metabolism of terpenoids and polyketides

Monoterpenoids (C10 terpenoids) are a group of terpenoids consisting of two isoprene units. They are derived from geranyl diphosphate (GPP). Most monoterpenoids are volatile oils with highly distinctive aromas and flavors, such as essential oils, turpentine, and oleoresins of coniferous plants. This map shows some examples. The monoterpene ketone l-menthone is specifically converted to l-menthol and d-neomenthol in mature peppermint leaves. The iridoids constitute a family of highly oxygenated monoterpenes, mixtures of which are present in many medicinal plants, such as valerian. They are derived from geraniol or nerol via oxidation of a terminal methyl group. The cyclopentane ring of loganin can itself be cleaved in a further P450-dependent step, leading to secologanin, which provides the carbon skeleton for many powerfully bioactive secondary metabolites of indole alkaloids.

[Reactions]
* (-)-Menthone => (+)-Neomenthol. (+)-Neomenthol + NADP+ <=> (-)-Menthone + NADPH + H+ (R02548, EC 1.1.1.208). Catalysed by (+)-neomenthol dehydrogenase: 100191789, 100217017, 100217183, 100273052, 100273237, 100274235, 100280419, 100281076, 100282055, 100282122, 103646153.
* Geranyl diphosphate => (+)-Linalool. Geranyl diphosphate + H2O <=> (+)-Linalool + Diphosphate (R07631, EC 4.2.3.25). Catalysed by (3S)-linalool synthase: 103654934, 732758.
